AGORA2 Megamonas funiformis YIT 11815: Plant polysaccharide degradation
Organism: Megamonas funiformis YIT 11815
5 reactions and 7 genes.
Reactions are grouped by the subsystem they have in other AGORA2 strains.

- H2O + Stachyose <-> D-Galactose + Raffinose in the cytoplasm. a-galactosidase (stachyose) (EC 3.2.1.22), encoded by g.27486.CDS.123 or g.27486.CDS.1959 or g.27486.CDS.2418 or g.27486.CDS.1943. MetaNetX MNXR35877.
- H2O + Raffinose -> D-Galactose + Sucrose in the cytoplasm. Raffinose galactohydrolase (EC 3.2.1.22), encoded by g.27486.CDS.123 or g.27486.CDS.1959 or g.27486.CDS.2418 or g.27486.CDS.1943. MetaNetX MNXR32322.
- H2O + Sucrose -> D-Fructose + D-glucose in the cytoplasm. sucrose hydrolyzing enzyme (EC 3.2.1.26), encoded by g.27486.CDS.1904. MetaNetX MNXR93687.
- H2O + Raffinose -> D-Fructose + Melibiose in the cytoplasm. raffinose hydrolyzing enzyme (EC 3.2.1.26), encoded by g.27486.CDS.376 or g.27486.CDS.191. MetaNetX MNXR84097.
- H2O + Melibiose -> D-Galactose + D-glucose in the cytoplasm. a-galactosidase (melibiose) (EC 3.2.1.22), encoded by g.27486.CDS.1943 or g.27486.CDS.2418 or g.27486.CDS.1959 or g.27486.CDS.123. MetaNetX MNXR93706.

Genes: g.27486.CDS.1943, g.27486.CDS.2418, g.27486.CDS.1959, g.27486.CDS.123, g.27486.CDS.376, g.27486.CDS.191, g.27486.CDS.1904